Molybdopterin biosynthesis in Rubripirellula lacrimiformis K22.7

Genome GCF_007741535.1 (Planctomycetota); 9 of 12 orthologous groups present.

- ModA, ABC-type molybdate transport system, periplasmic component (COG0725): K227x_RS25540 (WP_218933529.1, 288 aa)
- MoaA, GTP 3',8-cyclase MoaA (COG2896; EC 4.1.99.22): K227x_RS21925 (WP_145172927.1, 339 aa)
  GTP + AH2 + S-adenosyl-L-methionine = (8S)-3',8-cyclo-7,8-dihydroguanosine 5'-triphosphate + 5'-deoxyadenosine + L-methionine + A + H(+)
- MoaC, Molybdenum cofactor biosynthesis enzyme MoaC (COG0315; EC 4.6.1.17): K227x_RS08515 (WP_145169118.1, 157 aa)
  (8S)-3',8-cyclo-7,8-dihydroguanosine 5'-triphosphate = cyclic pyranopterin phosphate + diphosphate
- MoaE, Molybdopterin synthase catalytic subunit MoaE (COG0314; EC 2.8.1.12): K227x_RS26020 (WP_145174882.1, 158 aa)
  2 [molybdopterin-synthase sulfur-carrier protein]-C-terminal-Gly-aminoethanethioate + cyclic pyranopterin phosphate + H2O = molybdopterin + 2 [molybdopterin-synthase sulfur-carrier protein]-C-terminal Gly-Gly + 2 H(+)
- MoaD, Molybdopterin synthase sulfur carrier subunit MoaD (COG1977; EC 2.8.1.12): K227x_RS26015 (WP_145174879.1, 82 aa)
  2 [molybdopterin-synthase sulfur-carrier protein]-C-terminal-Gly-aminoethanethioate + cyclic pyranopterin phosphate + H2O = molybdopterin + 2 [molybdopterin-synthase sulfur-carrier protein]-C-terminal Gly-Gly + 2 H(+)
- MobA, Molybdopterin-guanine dinucleotide biosynthesis protein A (COG0746; EC 2.7.7.77): K227x_RS03065 (WP_145168021.1, 212 aa)
  Mo-molybdopterin + GTP + H(+) = Mo-molybdopterin guanine dinucleotide + diphosphate
- ThiF, Molybdopterin biosynthesis adenylyltransferase (COG0476; EC 2.7.7.80): K227x_RS01240 (WP_246146425.1, 373 aa), K227x_RS27360 (WP_145175538.1, 472 aa)
  [molybdopterin-synthase sulfur-carrier protein]-C-terminal Gly-Gly + ATP + H(+) = [molybdopterin-synthase sulfur-carrier protein]-C-terminal Gly-Gly-AMP + diphosphate
- MoeA, Molybdopterin Mo-transferase (COG0303; EC 2.10.1.1): K227x_RS03060 (WP_145168020.1, 406 aa)
  adenylyl-molybdopterin + molybdate = Mo-molybdopterin + AMP + H(+)
- MoaB, Molybdopterin adenylyltransferase MoaB/MogA (COG0521; EC 2.7.7.75): K227x_RS09090 (WP_145169222.1, 179 aa)
  molybdopterin + ATP + H(+) = adenylyl-molybdopterin + diphosphate
Not found in this genome: ModB (COG4149), ModC (COG4148), MobB (COG1763)
